A KEGG organism pathway
Organism: Citrus sinensis (Valencia orange) (Eukaryotes > Plants > Eudicots > Rue family)
Genes are placed on KEGG's reference pathway by orthology. The organism may not use every step.

Reaction sequence 1:
1) Uracil <=> 5,6-Dihydrouracil. 5,6-Dihydrouracil + NADP+ <=> Uracil + NADPH + H+ (R00978, EC 1.3.1.2). Catalysed by dihydropyrimidine dehydrogenase (NADP+): 102610369.
2) 5,6-Dihydrouracil <=> 3-Ureidopropionate. 5,6-Dihydrouracil + H2O <=> 3-Ureidopropionate (R02269, EC 3.5.2.2). Catalysed by dihydropyrimidinase: 102627040.
3) 3-Ureidopropionate => beta-Alanine. 3-Ureidopropionate + H2O <=> beta-Alanine + CO2 + Ammonia (R00905, EC 3.5.1.6). Catalysed by beta-ureidopropionase: 102630132.
4) New starting compound: Thymine <=> (R)-5,6-Dihydrothymine. (R)-5,6-Dihydrothymine + NADP+ <=> Thymine + NADPH + H+ (R01415, EC 1.3.1.2). Catalysed by dihydropyrimidine dehydrogenase (NADP+): 102610369.
5) (R)-5,6-Dihydrothymine <=> (R)-3-Ureidoisobutyrate. (R)-5,6-Dihydrothymine + H2O <=> (R)-3-Ureidoisobutyrate (R03055, EC 3.5.2.2). Catalysed by dihydropyrimidinase: 102627040.
6) (R)-3-Ureidoisobutyrate => (R)-3-Amino-2-methylpropanoate. (R)-3-Ureidoisobutyrate + H2O <=> (R)-3-Amino-2-methylpropanoate + CO2 + Ammonia (R04666, EC 3.5.1.6). Catalysed by beta-ureidopropionase: 102630132.

Reaction sequence 2:
1) UDP => dUDP. dUDP + Thioredoxin disulfide + H2O <=> Thioredoxin + UDP (R02018, EC 1.17.4.1). Catalysed by ribonucleoside-diphosphate reductase subunit M1: 102611797, 102612388, 102621651; ribonucleoside-diphosphate reductase subunit M2: 102614082, 102624257, 102625479.
2) dUDP <=> dUTP. ATP + dUDP <=> ADP + dUTP (R02331, EC 2.7.4.6). Catalysed by nucleoside-diphosphate kinase: 102608035, 102623060, 102626041.
3) dUTP => dUMP. dUTP + H2O <=> dUMP + Diphosphate (R02100, EC 3.6.1.23). Catalysed by dUTP diphosphatase: 102622151, 102629555.
4) dUMP => dTMP. dUMP + 5,10-Methylenetetrahydrofolate <=> Dihydrofolate + dTMP (R02101, EC 2.1.1.45). Catalysed by dihydrofolate reductase / thymidylate synthase: 102610005.
5) dTMP => dTDP. ATP + dTMP <=> ADP + dTDP (R02094, EC 2.7.4.9). Catalysed by dTMP kinase: 102613130.
6) dTDP <=> dTTP. ATP + dTDP <=> ADP + dTTP (R02093, EC 2.7.4.6). Catalysed by nucleoside-diphosphate kinase: 102608035, 102623060, 102626041.

Reaction sequence 3:
1) UMP <=> UDP. ATP + UMP <=> ADP + UDP (R00158, EC 2.7.4.14, 2.7.4.22). Catalysed by uridylate kinase: 102608741; UMP-CMP kinase: 102606786, 102611020, 102622017.
2) UDP <=> UTP. ATP + UDP <=> ADP + UTP (R00156, EC 2.7.4.6). Catalysed by nucleoside-diphosphate kinase: 102608035, 102623060, 102626041.
3) UTP => CTP. ATP + UTP + Ammonia <=> ADP + Orthophosphate + CTP (R00571, EC 6.3.4.2). Catalysed by CTP synthase: 102615633, 102617170, 102620771. Alternatively: ATP + UTP + L-Glutamine + H2O <=> ADP + Orthophosphate + CTP + L-Glutamate (R00573, EC 6.3.4.2). Catalysed by CTP synthase: 102615633, 102617170, 102620771.
4) CTP <=> CDP. ATP + CDP <=> ADP + CTP (R00570, EC 2.7.4.6). Catalysed by nucleoside-diphosphate kinase: 102608035, 102623060, 102626041.

Reaction sequence 4:
1) ADP => dADP. dADP + Thioredoxin disulfide + H2O <=> Thioredoxin + ADP (R02017, EC 1.17.4.1). Catalysed by ribonucleoside-diphosphate reductase subunit M1: 102611797, 102612388, 102621651; ribonucleoside-diphosphate reductase subunit M2: 102614082, 102624257, 102625479.
2) dADP => dATP. ATP + dADP <=> ADP + dATP (R01137, EC 2.7.4.6). Catalysed by nucleoside-diphosphate kinase: 102608035, 102623060, 102626041.
3) New starting compound: GDP => dGDP. dGDP + Thioredoxin disulfide + H2O <=> GDP + Thioredoxin (R02019, EC 1.17.4.1). Catalysed by ribonucleoside-diphosphate reductase subunit M1: 102611797, 102612388, 102621651; ribonucleoside-diphosphate reductase subunit M2: 102614082, 102624257, 102625479.
4) dGDP => dGTP. ATP + dGDP <=> ADP + dGTP (R01857, EC 2.7.4.6). Catalysed by nucleoside-diphosphate kinase: 102608035, 102623060, 102626041.
5) New starting compound: CDP => dCDP. dCDP + Thioredoxin disulfide + H2O <=> Thioredoxin + CDP (R02024, EC 1.17.4.1). Catalysed by ribonucleoside-diphosphate reductase subunit M1: 102611797, 102612388, 102621651; ribonucleoside-diphosphate reductase subunit M2: 102614082, 102624257, 102625479.
6) dCDP <=> dCTP. ATP + dCDP <=> ADP + dCTP (R02326, EC 2.7.4.6). Catalysed by nucleoside-diphosphate kinase: 102608035, 102623060, 102626041.
7) New starting compound: UDP => dUDP. Reaction R02018 (102611797, 102612388, 102621651, 102614082, 102624257, 102625479), as in step 1 of reaction sequence 2.
8) dUDP <=> dUTP. Reaction R02331 (102608035, 102623060, 102626041), as in step 2 of reaction sequence 2.

Further reactions:
L-Glutamine => Carbamoyl phosphate. 2 ATP + L-Glutamine + HCO3- + H2O <=> 2 ADP + Orthophosphate + L-Glutamate + Carbamoyl phosphate (R00575, EC 6.3.5.5). Catalysed by carbamoyl-phosphate synthase large subunit: 102623589; carbamoyl-phosphate synthase small subunit: 102620935.
Carbamoyl phosphate => N-Carbamoyl-L-aspartate. Carbamoyl phosphate + L-Aspartate <=> Orthophosphate + N-Carbamoyl-L-aspartate (R01397, EC 2.1.3.2). Catalysed by aspartate carbamoyltransferase catalytic subunit: 102625657.
N-Carbamoyl-L-aspartate <=> (S)-Dihydroorotate. (S)-Dihydroorotate + H2O <=> N-Carbamoyl-L-aspartate (R01993, EC 3.5.2.3). Catalysed by dihydroorotase: 102627324.
(S)-Dihydroorotate <=> Orotate. (S)-Dihydroorotate + Quinone <=> Orotate + Hydroquinone (R01868, EC 1.3.5.2). Catalysed by dihydroorotate dehydrogenase: 102623757.
Orotate + 5-Phospho-alpha-D-ribose 1-diphosphate <=> Orotidine 5'-phosphate. Orotidine 5'-phosphate + Diphosphate <=> Orotate + 5-Phospho-alpha-D-ribose 1-diphosphate (R01870, EC 2.4.2.10). Catalysed by uridine monophosphate synthetase: 102627519, 127899180.
Orotidine 5'-phosphate => UMP. Orotidine 5'-phosphate <=> UMP + CO2 (R00965, EC 4.1.1.23). Catalysed by uridine monophosphate synthetase: 102627519, 127899180.
Uracil => UMP. UMP + Diphosphate <=> Uracil + 5-Phospho-alpha-D-ribose 1-diphosphate (R00966, EC 2.4.2.9). Catalysed by uracil phosphoribosyltransferase: 102620885.
UMP => Uridine. UMP + H2O <=> Uridine + Orthophosphate (R00963, EC 3.1.3.5). Catalysed by 5'/3'-nucleotidase: 102624443, 102626546.
Uridine => UMP. ATP + Uridine <=> ADP + UMP (R00964, EC 2.7.1.48). Catalysed by uridine kinase: 102609260, 102611190, 102611230, 102612492, 102626560.
Uracil <=> Pseudouridine 5'-phosphate. Uracil + D-Ribose 5-phosphate <=> Pseudouridine 5'-phosphate + H2O (R01055, EC 4.2.1.70). Catalysed by pseudouridylate synthase: 102608204.
Uridine => UMP. UTP + Uridine <=> UDP + UMP (R00967). Catalysed by uridine kinase: 102609260, 102611190, 102611230, 102612492, 102626560.
Uridine => UMP. GTP + Uridine <=> GDP + UMP (R00968, EC 2.7.1.48). Catalysed by uridine kinase: 102609260, 102611190, 102611230, 102612492, 102626560.
Uridine => UMP. ITP + Uridine <=> IDP + UMP (R00970). Catalysed by uridine kinase: 102609260, 102611190, 102611230, 102612492, 102626560.
Uridine => Uracil. Uridine + H2O <=> Uracil + D-Ribose (R01080, EC 3.2.2.3). Catalysed by uridine nucleosidase: 102608633, 102614134.
Uridine => UMP. dGTP + Uridine <=> dGDP + UMP (R01880). Catalysed by uridine kinase: 102609260, 102611190, 102611230, 102612492, 102626560.
Uridine => UMP. dTTP + Uridine <=> dTDP + UMP (R02097). Catalysed by uridine kinase: 102609260, 102611190, 102611230, 102612492, 102626560.
Uridine => UMP. dCTP + Uridine <=> dCDP + UMP (R02327). Catalysed by uridine kinase: 102609260, 102611190, 102611230, 102612492, 102626560.
Uridine => UMP. dUTP + Uridine <=> dUDP + UMP (R02332). Catalysed by uridine kinase: 102609260, 102611190, 102611230, 102612492, 102626560.
UDP => UMP. UDP + H2O <=> UMP + Orthophosphate (R00155, EC 3.6.1.5). Catalysed by apyrase: 102616215; apyrase: 102627845.
dUMP => dUDP. ATP + dUMP <=> ADP + dUDP (R02098, EC 2.7.4.9). Catalysed by dTMP kinase: 102613130.
dUMP => Deoxyuridine. dUMP + H2O <=> Deoxyuridine + Orthophosphate (R02102, EC 3.1.3.5, 3.1.3.89). Catalysed by 5'/3'-nucleotidase: 102624443, 102626546; 5'-deoxynucleotidase: 102612387, 102630332.
Deoxyuridine => dUMP. ATP + Deoxyuridine <=> ADP + dUMP (R02099, EC 2.7.1.21). Catalysed by thymidine kinase: 102614598, 102621433.
dTMP => Thymidine. dTMP + H2O <=> Thymidine + Orthophosphate (R01569, EC 3.1.3.5, 3.1.3.89). Catalysed by 5'/3'-nucleotidase: 102624443, 102626546; 5'-deoxynucleotidase: 102612387, 102630332.
Thymidine => dTMP. ATP + Thymidine <=> ADP + dTMP (R01567, EC 2.7.1.21). Catalysed by thymidine kinase: 102614598, 102621433.
dTDP => dTMP. dTDP + H2O <=> dTMP + Orthophosphate (R02092, EC 3.6.1.5). Catalysed by apyrase: 102616215; apyrase: 102627845.
dTTP => dTDP. dTTP + H2O <=> dTDP + Orthophosphate (R02095, EC 3.6.1.5). Catalysed by apyrase: 102616215; apyrase: 102627845.
dTTP => dTMP. dTTP + H2O <=> dTMP + Diphosphate (R11323, EC 3.6.1.9). Catalysed by ectonucleotide pyrophosphatase/phosphodiesterase family member 1/3: 102630945.
UTP => UDP. UTP + H2O <=> UDP + Orthophosphate (R00159, EC 3.6.1.5). Catalysed by apyrase: 102616215; apyrase: 102627845.
UTP => UMP. UTP + H2O <=> UMP + Diphosphate (R00662, EC 3.6.1.9). Catalysed by ectonucleotide pyrophosphatase/phosphodiesterase family member 1/3: 102630945.
CTP => CMP. CTP + H2O <=> CMP + Diphosphate (R00515, EC 3.6.1.9). Catalysed by ectonucleotide pyrophosphatase/phosphodiesterase family member 1/3: 102630945.
Cytidine => CMP. ATP + Cytidine <=> ADP + CMP (R00513, EC 2.7.1.48). Catalysed by uridine kinase: 102609260, 102611190, 102611230, 102612492, 102626560.
CMP => Cytidine. CMP + H2O <=> Cytidine + Orthophosphate (R00511, EC 3.1.3.5, 3.1.3.91). Catalysed by 5'/3'-nucleotidase: 102624443, 102626546; 7-methylguanosine nucleotidase: 102609888.
Cytidine => CMP. UTP + Cytidine <=> UDP + CMP (R00516). Catalysed by uridine kinase: 102609260, 102611190, 102611230, 102612492, 102626560.
CMP <=> CDP. ATP + CMP <=> ADP + CDP (R00512, EC 2.7.4.14). Catalysed by UMP-CMP kinase: 102606786, 102611020, 102622017.
CDP => CMP. CDP + H2O <=> CMP + Orthophosphate (R00514, EC 3.6.1.5). Catalysed by apyrase: 102616215; apyrase: 102627845.
dCTP => dCMP. dCTP + H2O <=> dCMP + Diphosphate (R01668, EC 3.6.1.12). Catalysed by dCTP diphosphatase: 102607840, 102620578, 102624370.
dCMP => dUMP. dCMP + H2O <=> dUMP + Ammonia (R01663, EC 3.5.4.12). Catalysed by dCMP deaminase: 102612998.
dCMP => Deoxycytidine. dCMP + H2O <=> Deoxycytidine + Orthophosphate (R01664, EC 3.1.3.5, 3.1.3.89). Catalysed by 5'/3'-nucleotidase: 102624443, 102626546; 5'-deoxynucleotidase: 102612387, 102630332.
dCMP <=> dCDP. ATP + dCMP <=> ADP + dCDP (R01665, EC 2.7.4.14). Catalysed by UMP-CMP kinase: 102606786, 102611020, 102622017.
2'-Deoxy-5-hydroxymethylcytidine-5'-diphosphate => 2'-Deoxy-5-hydroxymethylcytidine-5'-triphosphate. 2'-Deoxy-5-hydroxymethylcytidine-5'-diphosphate + ATP <=> 2'-Deoxy-5-hydroxymethylcytidine-5'-triphosphate + ADP (R00139, EC 2.7.4.6). Catalysed by nucleoside-diphosphate kinase: 102608035, 102623060, 102626041.
Deoxycytidine => Deoxyuridine. Deoxycytidine + H2O <=> Deoxyuridine + Ammonia (R02485, EC 3.5.4.5). Catalysed by cytidine deaminase: 102607938.
Cytidine => CMP. GTP + Cytidine <=> GDP + CMP (R00517, EC 2.7.1.48). Catalysed by uridine kinase: 102609260, 102611190, 102611230, 102612492, 102626560.
Cytidine => CMP. dATP + Cytidine <=> dADP + CMP (R01548). Catalysed by uridine kinase: 102609260, 102611190, 102611230, 102612492, 102626560.
Cytidine => Uridine. Cytidine + H2O <=> Uridine + Ammonia (R01878, EC 3.5.4.5). Catalysed by cytidine deaminase: 102607938.
Cytidine => CMP. dGTP + Cytidine <=> dGDP + CMP (R02091). Catalysed by uridine kinase: 102609260, 102611190, 102611230, 102612492, 102626560.
Cytidine => CMP. dCTP + Cytidine <=> dCDP + CMP (R02371). Catalysed by uridine kinase: 102609260, 102611190, 102611230, 102612492, 102626560.
Cytidine => CMP. dUTP + Cytidine <=> dUDP + CMP (R02372). Catalysed by uridine kinase: 102609260, 102611190, 102611230, 102612492, 102626560.
CTP => CDP. CTP + H2O <=> CDP + Orthophosphate (R00569, EC 3.6.1.5). Catalysed by apyrase: 102616215; apyrase: 102627845.
P1,P4-Bis(5'-uridyl) tetraphosphate => UTP. P1,P4-Bis(5'-uridyl) tetraphosphate + H2O <=> UTP + UMP (R00969, EC 3.6.1.17). Catalysed by bis(5'-nucleosidyl)-tetraphosphatase: 102608969.
3'-UMP => Uridine. 3'-UMP + H2O <=> Uridine + Orthophosphate (R01877, EC 3.1.3.6). Catalysed by 5'/3'-nucleotidase: 102624443, 102626546.
3'-CMP => Cytidine. 3'-CMP + H2O <=> Cytidine + Orthophosphate (R02370, EC 3.1.3.6). Catalysed by 5'/3'-nucleotidase: 102624443, 102626546.

Compounds on the reference map, across all species:
UDP; DNA; RNA; CMP; CTP; L-Glutamine; UTP; Urea; beta-Alanine; UMP; Uracil; CDP; 5-Phospho-alpha-D-ribose 1-diphosphate; Carbamoyl phosphate; Thymine; Thymidine; 3-Oxopropanoate; dCMP; Orotate; Uridine; (S)-Dihydroorotate; dTDP; dTMP; dUMP; Cytosine; Malonate; 5,6-Dihydrouracil; N-Carbamoyl-L-aspartate; dCTP; dTTP; dUTP; Cytidine; Deoxyuridine; 2-Deoxy-D-ribose 1-phosphate; dCDP; Barbiturate; Deoxycytidine; 3',5'-Cyclic CMP; 3-Hydroxypropanoate; Orotidine 5'-phosphate; Pseudouridine 5'-phosphate; (R)-3-Amino-2-methylpropanoate; dUDP; 3'-UMP; Carbamate; Pseudouridine; Methylmalonate; 2',3'-Cyclic CMP; 2',3'-Cyclic UMP; 5-Methylcytosine; 3-Ureidopropionate; 5-Hydroxymethyldeoxycytidylate; 5-Methylbarbiturate; 3'-CMP; P1,P4-Bis(5'-uridyl) tetraphosphate; 2'-Deoxy-5-hydroxymethylcytidine-5'-diphosphate; 2'-Deoxy-5-hydroxymethylcytidine-5'-triphosphate; 3-Oxo-3-ureidopropanoate; (Z)-3-Ureidoacrylate peracid; (Z)-3-Peroxyaminoacrylate; Aminoacrylate; Ureidoacrylate; 3-Oxo-3-ureidoisobutyrate; (R)-5,6-Dihydrothymine; (R)-3-Ureidoisobutyrate; 3',5'-Cyclic UMP

Name of this pathway: Pyrimidine metabolism - Citrus sinensis (Valencia orange)
KEGG pathway cit00240
Class: Metabolism > Nucleotide metabolism

Modules complete in this genome:
Pyrimidine degradation, uracil => beta-alanine, thymine => 3-aminoisobutanoate (M00046)
Pyrimidine ribonucleotide biosynthesis, UMP => UDP/UTP,CDP/CTP (M00052)
Deoxyribonucleotide biosynthesis, ADP/GDP/CDP/UDP => dATP/dGTP/dCTP/dUTP (M00053)
Pyrimidine deoxyribonucleotide biosynthesis, UDP => dTTP (M00938)

Related pathways:
Pentose phosphate pathway; Arginine biosynthesis; Alanine, aspartate and glutamate metabolism; Valine, leucine and isoleucine degradation; beta-Alanine metabolism
